Pathway: Citrate cycle (TCA cycle) - Parasalinivibrio latis
KEGG pathway plas00020
Organism: Parasalinivibrio latis (Prokaryotes > Bacteria > other Gammaproteobacteria > Parasalinivibrio)
The steps and any description are KEGG's general ones. This genome's genes are matched to them by orthology.
Only part of this genome's gene assignments is listed here.
Class: Metabolism > Carbohydrate metabolism

Citrate cycle, second carbon oxidation, 2-oxoglutarate => oxaloacetate (module M00011, complete in this genome)
1. 2-Oxoglutarate + Enzyme N6-(lipoyl)lysine => [Dihydrolipoyllysine-residue succinyltransferase] S-succinyldihydrolipoyllysine. 2-Oxoglutarate + Thiamin diphosphate <=> 3-Carboxy-1-hydroxypropyl-ThPP + CO2 (R00621, EC 1.2.4.2). Catalysed by 2-oxoglutarate dehydrogenase E1 component: sucA (NF212_12005). Then: 3-Carboxy-1-hydroxypropyl-ThPP + Enzyme N6-(lipoyl)lysine <=> [Dihydrolipoyllysine-residue succinyltransferase] S-succinyldihydrolipoyllysine + Thiamin diphosphate (R03316, EC 1.2.4.2). Catalysed by 2-oxoglutarate dehydrogenase E1 component: sucA. Alternatively: 2-Oxoglutarate + Enzyme N6-(lipoyl)lysine <=> [Dihydrolipoyllysine-residue succinyltransferase] S-succinyldihydrolipoyllysine + CO2 (R01700, EC 1.2.4.2). Catalysed by 2-oxoglutarate dehydrogenase E1 component: sucA.
2. [Dihydrolipoyllysine-residue succinyltransferase] S-succinyldihydrolipoyllysine <=> Succinyl-CoA + Enzyme N6-(dihydrolipoyl)lysine. Succinyl-CoA + Enzyme N6-(dihydrolipoyl)lysine <=> CoA + [Dihydrolipoyllysine-residue succinyltransferase] S-succinyldihydrolipoyllysine (R02570, EC 2.3.1.61). Catalysed by 2-oxoglutarate dehydrogenase E2 component (dihydrolipoamide succinyltransferase): odhB (NF212_12000).
3. Enzyme N6-(dihydrolipoyl)lysine <=> Enzyme N6-(lipoyl)lysine. Reaction R07618.
4. Succinyl-CoA <=> Succinate. ATP + Succinate + CoA <=> ADP + Orthophosphate + Succinyl-CoA (R00405, EC 6.2.1.5). Catalysed by succinyl-CoA synthetase alpha subunit: sucD (NF212_11990); succinyl-CoA synthetase beta subunit: sucC (NF212_11995).
5. Succinate <=> Fumarate. Quinone + Succinate <=> Hydroquinone + Fumarate (R02164, EC 1.3.5.1). Catalysed by succinate dehydrogenase flavoprotein subunit: sdhA (NF212_12015); succinate dehydrogenase cytochrome b subunit: sdhC (NF212_12025); succinate dehydrogenase membrane anchor subunit: sdhD (NF212_12020); succinate dehydrogenase flavoprotein subunit: frdA (NF212_01455); succinate dehydrogenase iron-sulfur subunit: NF212_01450; succinate dehydrogenase subunit C: frdC (NF212_01445); succinate dehydrogenase subunit D: frdD (NF212_01440).
6. Fumarate <=> (S)-Malate. (S)-Malate <=> Fumarate + H2O (R01082, EC 4.2.1.2). Catalysed by fumarate hydratase, class I: NF212_07285.
7. (S)-Malate <=> Oxaloacetate. (S)-Malate + NAD+ <=> Oxaloacetate + NADH + H+ (R00342, EC 1.1.1.37). Catalysed by malate dehydrogenase: mdh (NF212_15305).

Citrate cycle, first carbon oxidation, oxaloacetate => 2-oxoglutarate (module M00010, complete in this genome)
1. Oxaloacetate + Acetyl-CoA <=> Citrate. Citrate + CoA <=> Acetyl-CoA + H2O + Oxaloacetate (R00351, EC 2.3.3.5). Catalysed by 2-methylcitrate synthase: prpC (NF212_07140).
2. Citrate <=> Isocitrate. Citrate <=> cis-Aconitate + H2O (R01325, EC 4.2.1.3). Catalysed by aconitate hydratase 2 / 2-methylisocitrate dehydratase: acnB (NF212_02205). Then: Isocitrate <=> cis-Aconitate + H2O (R01900, EC 4.2.1.3). Catalysed by aconitate hydratase 2 / 2-methylisocitrate dehydratase: acnB. Alternatively: Citrate <=> Isocitrate (R01324, EC 4.2.1.3). Catalysed by aconitate hydratase 2 / 2-methylisocitrate dehydratase: acnB.
3. Isocitrate => 2-Oxoglutarate. Isocitrate + NADP+ <=> Oxalosuccinate + NADPH + H+ (R01899, EC 1.1.1.42). Catalysed by isocitrate dehydrogenase: icd (NF212_05915). Then: Oxalosuccinate <=> 2-Oxoglutarate + CO2 (R00268, EC 1.1.1.42). Catalysed by isocitrate dehydrogenase: icd. Alternatively: Isocitrate + NADP+ <=> 2-Oxoglutarate + CO2 + NADPH + H+ (R00267, EC 1.1.1.42). Catalysed by isocitrate dehydrogenase: icd.

Further reactions
Pyruvate + Thiamin diphosphate => 2-(alpha-Hydroxyethyl)thiamine diphosphate. Pyruvate + Thiamin diphosphate <=> 2-(alpha-Hydroxyethyl)thiamine diphosphate + CO2 (R00014, EC 1.2.4.1). Catalysed by pyruvate dehydrogenase E1 component: aceE (NF212_02150), aceE (NF212_20420).
2-(alpha-Hydroxyethyl)thiamine diphosphate + Enzyme N6-(lipoyl)lysine <=> [Dihydrolipoyllysine-residue acetyltransferase] S-acetyldihydrolipoyllysine + Thiamin diphosphate (R03270, EC 1.2.4.1). Catalysed by pyruvate dehydrogenase E1 component: aceE.
Oxaloacetate => Phosphoenolpyruvate. ATP + Oxaloacetate <=> ADP + Phosphoenolpyruvate + CO2 (R00341, EC 4.1.1.49). Catalysed by phosphoenolpyruvate carboxykinase (ATP): pckA (NF212_16520).

Modules complete in this genome
Citrate cycle, first carbon oxidation, oxaloacetate => 2-oxoglutarate (M00010)
Citrate cycle, second carbon oxidation, 2-oxoglutarate => oxaloacetate (M00011)
Gluconeogenesis, oxaloacetate => fructose-6P (M00003)
Methylcitrate cycle (M00982)
